Organism: Ceratophyllum demersum
Source: MapMan bin assignment (PLAZA 5.0)

Genes assigned to this bin (2):
- CDE02G0044
- CDE01G0062

MapMan bin: Cellular respiration > pyruvate oxidation > mitochondrial pyruvate dehydrogenase complex > regulation > pyruvate dehydrogenase kinase
Identifier: 2.2.1.4.1
Parent bin: Cellular respiration > pyruvate oxidation > mitochondrial pyruvate dehydrogenase complex > regulation
